A KEGG organism pathway
Organism: Rhodococcus indonesiensis (Prokaryotes > Bacteria > Actinomycetota > Rhodococcus)
Derived from the reference map by orthology, which does not show that the pathway is active here.
Only part of this genome's gene assignments is listed here.

[Reactions]
* L-Tyrosine => L-Tyrosyl-tRNA(Tyr). ATP + L-Tyrosine + tRNA(Tyr) <=> AMP + Diphosphate + L-Tyrosyl-tRNA(Tyr) (R02918, EC 6.1.1.1). Catalysed by tyrosyl-tRNA synthetase: tyrS (ACM26Y_13370).
* L-Arginine => L-Arginyl-tRNA(Arg). ATP + L-Arginine + tRNA(Arg) <=> AMP + Diphosphate + L-Arginyl-tRNA(Arg) (R03646, EC 6.1.1.19). Catalysed by arginyl-tRNA synthetase: argS (ACM26Y_09175).
* L-Asparaginyl-tRNA(Asn) => L-Aspartyl-tRNA(Asn). L-Asparaginyl-tRNA(Asn) + L-Glutamate + Orthophosphate + ADP <=> L-Aspartyl-tRNA(Asn) + L-Glutamine + ATP + H2O (R04212, EC 6.3.5.6). Catalysed by aspartyl-tRNA(Asn)/glutamyl-tRNA(Gln) amidotransferase subunit B: gatB (ACM26Y_15545); aspartyl-tRNA(Asn)/glutamyl-tRNA(Gln) amidotransferase subunit C: gatC (ACM26Y_15580).
* Glutaminyl-tRNA => L-Glutamyl-tRNA(Gln). Glutaminyl-tRNA + L-Glutamate + Orthophosphate + ADP <=> L-Glutamyl-tRNA(Gln) + L-Glutamine + ATP + H2O (R03905, EC 6.3.5.7). Catalysed by aspartyl-tRNA(Asn)/glutamyl-tRNA(Gln) amidotransferase subunit B: gatB; aspartyl-tRNA(Asn)/glutamyl-tRNA(Gln) amidotransferase subunit C: gatC.
* L-Lysine => L-Lysyl-tRNA. ATP + L-Lysine + tRNA(Lys) <=> AMP + Diphosphate + L-Lysyl-tRNA (R03658, EC 6.1.1.6). Catalysed by lysyl-tRNA synthetase, class II: lysS (ACM26Y_02935).
* L-Phenylalanine => L-Phenylalanyl-tRNA(Phe). ATP + L-Phenylalanine + tRNA(Phe) <=> AMP + Diphosphate + L-Phenylalanyl-tRNA(Phe) (R03660, EC 6.1.1.20). Catalysed by phenylalanyl-tRNA synthetase beta chain: pheT (ACM26Y_13435).
* L-Serine => L-Seryl-tRNA(Ser). ATP + L-Serine + tRNA(Ser) <=> AMP + Diphosphate + L-Seryl-tRNA(Ser) (R03662, EC 6.1.1.11). Catalysed by seryl-tRNA synthetase: serS (ACM26Y_01300).
* L-Tryptophan => L-Tryptophanyl-tRNA(Trp). ATP + L-Tryptophan + tRNA(Trp) <=> AMP + Diphosphate + L-Tryptophanyl-tRNA(Trp) (R03664, EC 6.1.1.2). Catalysed by tryptophanyl-tRNA synthetase: trpS (ACM26Y_16815).
* L-Glutamate => L-Glutamyl-tRNA(Glu). tRNA(Glu) + L-Glutamate + ATP <=> L-Glutamyl-tRNA(Glu) + Diphosphate + AMP (R05578, EC 6.1.1.17). Catalysed by glutamyl-tRNA synthetase: gluQRS (ACM26Y_01835), gltX (ACM26Y_15470).
* L-Serine => L-Seryl-tRNA(Sec). ATP + L-Serine + tRNA(Sec) <=> AMP + Diphosphate + L-Seryl-tRNA(Sec) (R08218, EC 6.1.1.11). Catalysed by seryl-tRNA synthetase: serS.

This pathway is Aminoacyl-tRNA biosynthesis - Rhodococcus indonesiensis.
KEGG pathway rio00970
Class: Genetic Information Processing > Translation
